ABC transporters - Steroidobacter denitrificans
KEGG pathway sdf02010
Organism: Steroidobacter denitrificans (Prokaryotes > Bacteria > other Gammaproteobacteria > Steroidobacter)
Derived from the reference map by orthology, which does not show that the pathway is active here.
Class: Environmental Information Processing > Membrane transport

The ATP-binding cassette (ABC) transporters form one of the largest known protein families, and are widespread in bacteria, archaea, and eukaryotes. They couple ATP hydrolysis to active transport of a wide variety of substrates such as ions, sugars, lipids, sterols, peptides, proteins, and drugs. The structure of a prokaryotic ABC transporter usually consists of three components; typically two integral membrane proteins each having six transmembrane segments, two peripheral proteins that bind and hydrolyze ATP, and a periplasmic (or lipoprotein) substrate-binding protein. Many of the genes for the three components form operons as in fact observed in many bacterial and archaeal genomes. On the other hand, in a typical eukaryotic ABC transporter, the membrane spanning protein and the ATP-binding protein are fused, forming a multi-domain protein with the membrane-spanning domain (MSD) and the nucleotide-binding domain (NBD).

## Interactions and regulation (reference wiring, genes placed by orthology)
Sulfate/Thiosulfate is linked to the complex of ACG33_14925 [cysA] + ACG33_14910 [cysW] + ACG33_14915 [cysU] (relation type not given).
Orthophosphate is linked to the complex of ACG33_09705 [pstB] + ACG33_09710 [pstA] + ACG33_09715 [pstC] + ACG33_14025 [pstS] (relation type not given).
Fe3+ is linked to the complex of ACG33_03245 [afuC] + ACG33_03240 [afuB] + ACG33_03235 [afuA] (relation type not given).
Molybdate is linked to the complex of ACG33_02415 [modF] + ACG33_02315 [modC] + ACG33_02310 [modB] + ACG33_00790 [modA] (relation type not given).
Lipoprotein is linked to the complex of ACG33_09295 [lolD] + ACG33_09300 [lolC_E_F]/ACG33_09305 [lolC_E_F] (relation type not given).
Putrescine is linked to the complex of ACG33_02915 [potI] + ACG33_02905 [potG] + ACG33_02900 [potF] + ACG33_02910 [potH] (relation type not given).
Lipopolysaccharide is linked to the complex of ACG33_03160 [lptB] + ACG33_04255 [lptG] + ACG33_04250 [lptF] (relation type not given).
Heme is linked to the complex of ACG33_08000 [ccmA] + ACG33_07995 [ccmB] + ACG33_07990 [ccmC] (relation type not given).
Phospholipid is linked to the complex of ACG33_10960 [mlaF]/ACG33_14055 [mlaF] + ACG33_10955 [mlaE]/ACG33_14060 [mlaE] + ACG33_10945 [mlaC] + ACG33_10950 [mlaD]/ACG33_14050 [mlaD] + ACG33_10940 [mlaB] (relation type not given).

## Genes
ACG33_14920: hypothetical protein [K23163]
ACG33_14915: hypothetical protein [K02046]
ACG33_14910: hypothetical protein [K02047]
ACG33_14925: hypothetical protein [K02045; EC 7.3.2.3]
ACG33_00790: hypothetical protein [K02020]
ACG33_02310: molybdate ABC transporter permease [K02018]
ACG33_02315: molybdate ABC transporter ATP-binding protein [K02017; EC 7.3.2.5]
ACG33_02415: hypothetical protein [K05776]
ACG33_03235: ABC transporter substrate-binding protein [K02012]
ACG33_03240: ABC transporter permease [K02011]
ACG33_03245: iron(III) transport system ATP-binding protein [K02010; EC 7.2.2.7]
ACG33_02900: spermidine/putrescine ABC transporter substrate-binding protein [K11073]
ACG33_02915: spermidine/putrescine ABC transporter permease [K11074]
ACG33_02910: spermidine/putrescine ABC transporter permease [K11075]
ACG33_02905: ABC transporter ATP-binding protein [K11076; EC 7.6.2.16]
ACG33_10945: hypothetical protein [K07323]
ACG33_10950: hypothetical protein [K02067]
ACG33_14050: hypothetical protein [K02067]
ACG33_10955: ABC transporter permease [K02066]
ACG33_14060: hypothetical protein [K02066]
ACG33_10940: hypothetical protein [K07122]
ACG33_10960: hypothetical protein [K02065]
ACG33_14055: iron ABC transporter ATP-binding protein [K02065]
ACG33_14025: protein sphX [K02040]
ACG33_09715: phosphate ABC transporter permease [K02037]
ACG33_09710: phosphate ABC transporter permease [K02038]
ACG33_09705: phosphate import ATP-binding protein PstB [K02036; EC 7.3.2.1]
ACG33_09300: cell division protein FtsX [K09808]
ACG33_09305: hypothetical protein [K09808]
ACG33_09295: lipoprotein ABC transporter ATP-binding protein [K09810; EC 7.6.2.-]
ACG33_07985: heme exporter protein CcmD [K02196]
ACG33_07990: heme ABC transporter permease [K02195]
ACG33_07995: heme exporter protein CcmB [K02194]
ACG33_08000: heme exporter protein CcmA [K02193; EC 7.6.2.5]
ACG33_04250: hypothetical protein [K07091]
ACG33_04255: hypothetical protein [K11720]
ACG33_03160: lipopolysaccharide export system ATP-binding protein [K06861; EC 7.5.2.5]
ACG33_11875: membrane protein [K19341]
ACG33_11870: copper ABC transporter ATP-binding protein [K19340]
ACG33_13910: hypothetical protein [K09811]
ACG33_13905: ABC transporter [K09812]
ACG33_09275: lipid transporter ATP-binding/permease [K11085; EC 7.5.2.6]

## Compounds on the reference map, across all species
Orthophosphate; L-Glutamate; D-Glucose; Heme; Manganese; Glycine; Zinc cation; L-Alanine; L-Lysine; L-Aspartate; Glutathione; Sulfate; L-Arginine; L-Glutamine; L-Serine; Copper; L-Ornithine; L-Phenylalanine; Urea; Nitrite; Sucrose; sn-Glycerol 3-phosphate; D-Fructose; Oligopeptide; Dipeptide; Choline; Glycerol; Biotin; D-Ribose; L-Leucine; Putrescine; L-Histidine; myo-Inositol; N-Acetyl-D-glucosamine; L-Proline; L-Amino acid; D-Mannose; Cobalt ion; D-Xylose; L-Valine; Cellobiose; L-Threonine; Maltose; Adenosine; Lactose; Nitrate; Taurine; Riboflavin; L-Arabinose; HCO3-; Nickel; Inosine; Uridine; Spermidine; Thiosulfate; Deoxyguanosine; D-Galacturonate; Lipopolysaccharide; Thiamine; Xylitol; Guanosine; Mannitol; L-Isoleucine; 5-Aminolevulinate; Pectate; Cytidine; Carnitine; L-Cystine; Raffinose; Erythritol; Deoxyuridine; Deoxyadenosine; Betaine; D-Sorbitol; D-Methionine; Phospholipid; Deoxycytidine; Choline sulfate; Cyclomaltodextrin; alpha,alpha-Trehalose; Orthophosphoric monoester; Hydroxyproline; Inositol 1-phosphate; 4-Trimethylammoniobutanoate; 4-Amino-5-hydroxymethyl-2-methylpyrimidine; Sodium cation; Cyanate; D-Allose; Phthalate; Xylobiose; Bacitracin; Chitobiose; Nopaline; D-Rhamnose; Xanthosine; Lipoprotein; Maltotriose; Maltodextrin; Oleandomycin; Isomaltotriose; Digalacturonate; 2-Aminoethylphosphonate; Galactose oligosaccharide; Methyl beta-D-galactoside; (E)-4-(Trimethylammonio)but-2-enoate; Octopine; Ciprofloxacin; Melibiose; Deoxyinosine; Vitamin B12; Fe(III)hydroxamate; Fe(III)dicitrate; Fe-enterobactin; Molybdate; Norfloxacin; Capsular polysaccharide; Lipo-oligosaccharide; Teichoic acid; Hemine; Sparfloxacin; Moxifloxacin; Polymyxin B; Colistin sulfate; Fe2+; Fe3+; Alkanesulfonate; Coelichelin; AI-2; Mannopine; Nickel(2+); N-Formyl-4-amino-5-aminomethyl-2-methylpyrimidine; alpha-1,5-L-Arabinobiose; alpha-1,5-L-Arabinotriose; alpha-1,5-L-Arabinotetraose; Aldotetraouronic acid; Tungstate; D-Galactofuranose; S-Methyl-L-cysteine; Maltotetraose
